Pathway: Biosynthesis of unsaturated fatty acids - Methylobacterium radiodurans
KEGG pathway meti01040
Organism: Methylobacterium radiodurans (Prokaryotes > Bacteria > Alphaproteobacteria > Methylobacterium)
Genes are placed on KEGG's reference pathway by orthology. The organism may not use every step.
Class: Metabolism > Lipid metabolism

[Reactions]
Palmitoyl-CoA => Hexadecanoic acid. Palmitoyl-CoA + H2O <=> CoA + Hexadecanoic acid (R01274, EC 3.1.2.2, 3.1.2.20, 3.1.2.-). Catalysed by acyl-CoA thioesterase I: DK427_14115, DK427_22040; acyl-CoA thioesterase II: tesB (DK427_12650); acyl-CoA thioesterase: DK427_23580, DK427_14010, DK427_25515.
